# Protein modification > phosphorylation > bifunctional cGMP-dependent protein kinase and phosphatase (PKG)

Organism: Lotus japonicus
Source: MapMan bin assignment (MapMan store resource 543)

Genes assigned to this bin (1):
- lotjagi2g1v0221800

Identifier: 18.4.23
Parent bin: Protein modification > phosphorylation
